TRNA-queuosine biosynthesis in Aeromonas cavernicola

Class: tRNA modification. Proteins placed by automatic annotation (unreviewed entries).

Member: preQ1 synthase (EC 1.7.1.13). Genes: queF (CUC53_00585, A0A2H9U974)
  7-aminomethyl-7-carbaguanine + 2 NADP(+) = 7-cyano-7-carbaguanine + 2 NADPH + 3 H(+) [RHEA:13409]
Member: tRNA-guanosine(34) preQ1 transglycosylase (EC 2.4.2.29). Genes: tgt (CUC53_07305, A0A2H9U5Z2)
  7-aminomethyl-7-carbaguanine + guanosine(34) in tRNA = 7-aminomethyl-7-carbaguanosine(34) in tRNA + guanine [RHEA:24104]
Member: S-adenosylmethionine:tRNA ribosyltransferase-isomerase (EC 2.4.99.17). Genes: queA (CUC53_07310, A0A2H9U5X8)
  7-aminomethyl-7-carbaguanosine(34) in tRNA + S-adenosyl-L-methionine = epoxyqueuosine(34) in tRNA + adenine + L-methionine + 2 H(+) [RHEA:32155]
Member: epoxyqueuosine reductase (EC 1.17.99.6). Genes: queG (CUC53_07955, A0A2H9U5J6)
  epoxyqueuosine(34) in tRNA + AH2 = queuosine(34) in tRNA + A + H2O [RHEA:32159]
